Organism: Collybiopsis confluens. Proteins placed by automatic annotation (unreviewed entries).

Member: deoxyhypusine monooxygenase (EC 1.14.99.29). Genes: LIA1 (D9757_009630, A0A8H5GWD2)
  [eIF5A protein]-deoxyhypusine + AH2 + O2 = [eIF5A protein]-hypusine + A + H2O [RHEA:14101]

Pathway: eIF5A hypusination (protein modification) in Collybiopsis confluens.
